Guanine degradation in Tieghemostelium lacteum

Class: Purine metabolism. Proteins placed by automatic annotation (unreviewed entries).

Sub-pathway: xanthine from guanine
Step 1 of 1: guanine deaminase (EC 3.5.4.3). Genes: DLAC_10939 (A0A151Z2S5)
  guanine + H2O + H(+) = xanthine + NH4(+) [RHEA:14665]
